2-deoxy-D-ribose 1-phosphate degradation in Bdellovibrio bacteriovorus

Class: Carbohydrate degradation. Proteins placed by automatic annotation (unreviewed entries).

Sub-pathway: D-glyceraldehyde 3-phosphate and acetaldehyde from 2-deoxy-alpha-D-ribose 1-phosphate
Step 2 of 2: deoxyribose-phosphate aldolase (EC 4.1.2.4). Genes: deoC (AZI86_06320, A0A150WQL1)
  2-deoxy-D-ribose 5-phosphate = D-glyceraldehyde 3-phosphate + acetaldehyde [RHEA:12821]
